Organism: Beta vulgaris subsp. vulgaris
Source: MapMan bin assignment (MapMan store resource 534)

Genes assigned to this bin (1):
- bv5_122040_imwh

MapMan bin: Multi-process regulation > retrograde signalling > chloroplast-to-nucleus signalling factor (GUN)
Identifier: 27.15.1
Parent bin: Multi-process regulation > retrograde signalling
